A KEGG organism pathway
Organism: Microbacterium oryzae (Prokaryotes > Bacteria > Actinomycetota > Microbacterium)
Derived from the reference map by orthology, which does not show that the pathway is active here.

## Reactions
L-Tyrosine <=> 3-(4-Hydroxyphenyl)pyruvate. L-Tyrosine + 2-Oxoglutarate <=> 3-(4-Hydroxyphenyl)pyruvate + L-Glutamate (R00734, EC 2.6.1.1, 2.6.1.9). Catalysed by aspartate aminotransferase: D7D94_13160; histidinol-phosphate aminotransferase: D7D94_06165, D7D94_10070.
Prephenate => 3-(4-Hydroxyphenyl)pyruvate. Prephenate + NAD+ <=> 3-(4-Hydroxyphenyl)pyruvate + CO2 + NADH + H+ (R01728, EC 1.3.1.12). Catalysed by prephenate dehydrogenase: D7D94_05935.

The pathway described above: Novobiocin biosynthesis - Microbacterium oryzae
KEGG pathway moj00401
Class: Metabolism > Biosynthesis of other secondary metabolites
